Pathway: C5-Branched dibasic acid metabolism - Paenibacillus sonchi
KEGG pathway pson00660
Organism: Paenibacillus sonchi (Prokaryotes > Bacteria > Bacilli > Paenibacillus)
Derived from the reference map by orthology, which does not show that the pathway is active here.
Class: Metabolism > Carbohydrate metabolism

[Isoleucine biosynthesis, pyruvate => 2-oxobutanoate (module M00535, partly present)]
(1) Pyruvate => (R)-2-Methylmalate. Reaction R07399. No gene is listed for this step.
(2) (R)-2-Methylmalate <=> 2-Methylmaleate. (R)-2-Methylmalate <=> 2-Methylmaleate + H2O (R03896, EC 4.2.1.35). Catalysed by 3-isopropylmalate/(R)-2-methylmalate dehydratase large subunit: leuC (JI735_29870); 3-isopropylmalate/(R)-2-methylmalate dehydratase small subunit: leuD (JI735_29865).
(3) 2-Methylmaleate <=> D-erythro-3-Methylmalate. 2-Methylmaleate + H2O <=> D-erythro-3-Methylmalate (R03898, EC 4.2.1.35). Catalysed by 3-isopropylmalate/(R)-2-methylmalate dehydratase large subunit: leuC; 3-isopropylmalate/(R)-2-methylmalate dehydratase small subunit: leuD.
(4) D-erythro-3-Methylmalate <=> 2-Oxobutanoate. 2-Oxobutanoate + CO2 + NADH + H+ <=> D-erythro-3-Methylmalate + NAD+ (R00994, EC 1.1.1.85). Catalysed by 3-isopropylmalate dehydrogenase: leuB (JI735_16100).

[Further reactions]
* Pyruvate => (S)-2-Acetolactate. (S)-2-Acetolactate + CO2 <=> 2 Pyruvate (R00226, EC 2.2.1.6). Catalysed by acetolactate synthase I/II/III large subunit: ilvB (JI735_16045); acetolactate synthase I/III small subunit: ilvN (JI735_16050).
* (S)-2-Acetolactate => (R)-Acetoin. (S)-2-Acetolactate <=> (R)-Acetoin + CO2 (R02948, EC 4.1.1.5). Catalysed by acetolactate decarboxylase: budA (JI735_01020).
* Itaconate <=> Itaconyl-CoA. ATP + Itaconate + CoA <=> ADP + Orthophosphate + Itaconyl-CoA (R02404, EC 6.2.1.5). Catalysed by succinyl-CoA synthetase alpha subunit: sucD (JI735_28185); succinyl-CoA synthetase beta subunit: sucC (JI735_28190).
